# LOC107424128 targets

Organism: Ziziphus jujuba
Source: PlantRegMap
Method: promoter scan with the factor's binding motif, no further support

Genes with the motif in their promoter (459):
LOC107434277, LOC107407586, LOC107422126, LOC107434558, LOC107406226, LOC107412793, LOC107421608, LOC107435811, LOC107424125, LOC107421260, LOC107434903, LOC107404116, LOC107429624, LOC107409405, LOC107424434, LOC107406985, LOC107412134, LOC107431243, LOC107403326, LOC107421998, LOC107407260, LOC107403461, LOC107431069, LOC107404364, LOC107412246,
LOC107408426, LOC107422357, LOC107407832, LOC107413482, LOC107426864, LOC107428053, LOC107435571, LOC107413103, LOC107429736, LOC107408235, LOC107404778, LOC107416667, LOC107422353, LOC107412426, LOC107435850, LOC107428190, LOC107407070, LOC107408627, LOC107403728, LOC107422957, LOC107421032, LOC107433602, LOC107416953, LOC107405616, LOC107408982,
LOC107417986, LOC107403349, LOC107433281, LOC107431351, LOC107419491, LOC107412019, LOC107427258, LOC107413476, LOC107424712, LOC107420983, LOC107414158, LOC107419230, LOC107417742, LOC107427560, LOC107429345, LOC107411415, LOC107407376, LOC107423941, LOC107421343, LOC107431150, LOC107431477, LOC107428663, LOC107430866, LOC107426213, LOC107421748,
LOC107416425, LOC107416380, LOC107419357, LOC107420973, LOC107429166, LOC107431250, LOC107418994, LOC107404239, LOC107412091, LOC107434628, LOC107417520, LOC107413907, LOC107427800, LOC107406857, LOC107433623, LOC107411726, LOC107416378, LOC107404686, LOC107413540, LOC107431456, LOC107432785, LOC107428656, LOC107420424, LOC107418990, LOC107432487,
LOC107412816, LOC107419270, LOC107417493, LOC107434672, LOC107410049, LOC107406278, LOC107423629, LOC107418667, LOC107434894, LOC107421068, LOC107434843, LOC107434572, LOC107419266, LOC107413133, LOC107420015, LOC107418932, LOC107435329, LOC107431084, LOC107433150, LOC107414083, LOC107429172, LOC107434384, LOC107420518, LOC107409939, LOC107413585,
LOC107428799, LOC107425045, LOC107410376, LOC107418350, LOC107431287, LOC107430206, LOC107432175, LOC107405981, LOC107412612, LOC107426783, LOC107404346, LOC107413384, LOC107428481, LOC107429680, LOC107435515, LOC107435077, LOC107431335, LOC107423344, LOC107435219, LOC107419870, LOC107423088, LOC107428167, LOC107405895, LOC107417725, LOC107425817,
LOC107415589, LOC107406326, LOC107427892, LOC107426447, LOC107405293, LOC107423528, LOC107412751, LOC107405292, LOC107416308, LOC107419451, LOC107408396, LOC107423166, LOC107429195, LOC107404705, LOC107404248, LOC107415614, LOC107404386, LOC107412372, TRNAP-UGG, LOC107415173, LOC107416689, LOC107424423, LOC107433982, LOC107421334, LOC107410996,
LOC107422343, LOC107404646, LOC107413258, LOC107421796, LOC107426557, LOC107427304, LOC107415623, LOC107427595, LOC107428429, LOC107431074, LOC107412234, LOC107420202, LOC107422637, LOC107406234, LOC107408028, LOC107433366, LOC107407170, LOC107420252, LOC107405018, LOC107423020, LOC107412020, LOC107415868, LOC107416108, LOC107407707, LOC107428374,
LOC107421721, LOC107427839, LOC107417267, LOC107413509, LOC107432725, LOC107419806, LOC107405891, LOC107418728, LOC107427347, LOC107423879, LOC107412052, LOC107408555, LOC107408049, LOC107414112, LOC107408738, LOC107422765, LOC107408408, LOC107419442, LOC107414084, LOC107407172, LOC107431345, LOC107418835, LOC107405352, LOC107432654, LOC107435565,
LOC107422636, LOC107414970, LOC107424442, LOC107419868, LOC107412189, LOC107411738, LOC107417862, LOC107408414, LOC107419229, LOC107427286, LOC107407457, TRNAI-UAU, LOC107404576, LOC107435453, LOC107424667, LOC107435812, LOC107416317, LOC107404475, LOC107430364, LOC107412025, LOC107418122, LOC107421350, LOC107406636, LOC107415861, TRNAG-CCC,
LOC107419287, LOC107403709, LOC107431337, LOC107406243, LOC107432543, LOC107433149, LOC107407873, LOC107422160, LOC107406900, LOC107407261, LOC107421774, LOC107404408, LOC107406485, LOC107414125, LOC107412111, LOC107407708, LOC107405027, LOC107408363, LOC107433505, LOC107434661, LOC107420186, LOC107433302, LOC107415196, LOC107407702, LOC107413163,
LOC107412866, LOC107429664, LOC107407067, LOC107408037, LOC107408141, LOC107419269, LOC107415349, LOC107413475, LOC107420016, LOC107428015, LOC107407141, LOC107419740, LOC107427037, LOC107431142, LOC107427566, LOC107428968, LOC107406794, LOC107420744, LOC107407700, LOC107418692, LOC107415883, LOC107427838, TRNAA-CGC, LOC107418610, LOC107407044,
LOC107434899, LOC107408551, LOC107423204, LOC107415446, LOC107418566, LOC107412765, LOC107432408, LOC107409473, LOC107405751, LOC107411479, LOC107403462, LOC107407178, LOC107432488, LOC107417823, LOC107425541, LOC107415636, LOC107404103, LOC107411533, LOC107405606, LOC107426440, LOC107435975, LOC107408251, LOC107424488, LOC107422667, LOC107407859,
LOC107416951, LOC107404234, LOC107423102, LOC107411908, LOC107404286, LOC107429645, LOC107426621, LOC107406597, LOC107425117, LOC107422083, LOC107408431, LOC107422127, LOC107420640, LOC107431145, LOC107426572, LOC107431508, LOC107420635, LOC107426264, LOC107424105, LOC107413806, LOC107406830, LOC107419136, LOC107403458, LOC107429008, LOC107430569,
LOC107430991, LOC107424490, LOC107429729, LOC107415284, LOC107435590, LOC107433515, LOC107427682, LOC107415395, LOC107406451, LOC107417299, LOC107423936, LOC107433805, LOC107404443, LOC107430267, LOC107428744, LOC107423147, LOC107432116, LOC107405982, LOC107418395, LOC107429168, LOC107423643, LOC107403260, LOC107418689, LOC107430186, LOC107414248,
LOC107415860, LOC107417879, LOC107428737, LOC107407932, LOC107411039, LOC107424118, LOC107432225, LOC107418112, LOC107424098, LOC107414082, LOC107423833, LOC107435197, LOC107429416, LOC107428668, LOC107423213, LOC107434592, LOC107433494, LOC107405863, LOC107412522, LOC107426074, LOC107418611, LOC107414086, LOC107433307, LOC107431846, LOC107403273,
LOC107419268, LOC107431631, LOC107420607, LOC107419138, LOC107418387, LOC107432493, LOC107433117, LOC107435334, LOC107416576, LOC107422574, LOC107422172, LOC107416636, LOC107404651, LOC107411374, LOC107421324, LOC107411808, LOC107427329, LOC107425941, LOC107416408, LOC107419355, LOC107418968, LOC107411942, LOC107435002, LOC107424467, LOC107435041,
LOC107418954, LOC107432303, LOC107419926, LOC107421011, LOC107417533, LOC107434450, LOC107415078, LOC107411619, LOC107409555, LOC107406627, LOC107424668, LOC107433840, LOC107430441, LOC107404406, LOC107427317, LOC107405557, LOC107425763, LOC107432970, LOC107418018, LOC107403287, LOC107405508, LOC107411411, LOC107413330, LOC107431077, TRNAE-UUC,
LOC107429421, LOC107416450, LOC107433859, LOC107406403, LOC107412875, LOC107409097, LOC107415270, LOC107421737, LOC107425333

Product: NAC domain-containing protein 76
